Protoheme biosynthesis in Acidovorax carolinensis

Class: Porphyrin-containing compound metabolism. Proteins placed by automatic annotation (unreviewed entries).

Sub-pathway: protoheme from protoporphyrin-IX
Step 1 of 1: protoporphyrin ferrochelatase (EC 4.98.1.1); coproporphyrin ferrochelatase (EC 4.99.1.9). Genes: hemH (CBP34_06690, A0A240U0N1)
  heme b + 2 H(+) = protoporphyrin IX + Fe(2+) [RHEA:22584]
  Fe-coproporphyrin III + 2 H(+) = coproporphyrin III + Fe(2+) [RHEA:49572]

Not placed at a step:
Other members. Genes: CBP34_05445 (A0A240U016), CBP36_06095 (A0A240UBJ6)
